One subsystem of EMBL GEMs Pedobacter cryoconitis PAMC 27485, a genome-scale metabolic model of Pedobacter cryoconitis PAMC 27485: 12 reactions and 18 genes.
The model file names no subsystems; reactions are grouped by the subsystem or pathway that their identifiers have in BiGG, VMH, KEGG or MetaCyc, so a group may be only a fragment of its pathway.

- L-Aspartate + ATP <-> 4-Phospho-L-aspartate + ADP in the cytosol. Aspartate kinase (EC 2.7.2.4), encoded by WP_068400502.1 or WP_068400731.1 or WP_068405658.1.
- L-Aspartate 4-semialdehyde + NADP+ + Phosphate <-> 4-Phospho-L-aspartate + H+ + NADPH in the cytosol. Aspartate-semialdehyde dehydrogenase (EC 1.2.1.11), encoded by WP_068406055.1.
- L-Allo-threonine + NADP+ <-> L-2-Amino-3-oxobutanoate + H+ + NADPH in the cytosol. L-allo-threonine dehydrogenase (EC 1.1.1.381), encoded by WP_068403093.1.
- L-Homoserine + NADP+ <-> L-Aspartate 4-semialdehyde + H+ + NADPH in the cytosol. Homoserine dehydrogenase (NADPH) (EC 1.1.1.3), encoded by WP_068397401.1 or WP_068399190.1 or WP_068405658.1.
- L-Aspartate 4-semialdehyde + Pyruvate -> 2,3-Dihydrodipicolinate + H+ + 2 H2O in the cytosol. Dihydrodipicolinate synthase, encoded by WP_068395025.1 or WP_068400650.1.
- 2,3-Dihydrodipicolinate + H+ + NADPH -> NADP+ + 2,3,4,5-Tetrahydrodipicolinate in the cytosol. Dihydrodipicolinate reductase (NADPH) (EC 1.3.1.26), encoded by WP_068401017.1 or WP_068406281.1.
- H2O + Succinyl-CoA + 2,3,4,5-Tetrahydrodipicolinate -> CoA + N-Succinyl-2-L-amino-6-oxoheptanedioate in the cytosol. Tetrahydrodipicolinate succinylase (EC 2.3.1.117), encoded by WP_068407650.1.
- 2-Oxoglutarate + N-Succinyl-LL-2,6-diaminoheptanedioate <-> L-Glutamate + N-Succinyl-2-L-amino-6-oxoheptanedioate in the cytosol. Succinyldiaminopimelate transaminase (EC 2.6.1.17), encoded by WP_068404898.1.
- H2O + N-Succinyl-LL-2,6-diaminoheptanedioate -> LL-2,6-Diaminoheptanedioate + Succinate in the cytosol. Succinyl-diaminopimelate desuccinylase (EC 3.5.1.18), encoded by WP_068404909.1 or WP_084359450.1.
- LL-2,6-Diaminoheptanedioate <-> Meso-2,6-Diaminoheptanedioate in the cytosol. Diaminopimelate epimerase (EC 5.1.1.7), encoded by WP_068404151.1.
- Meso-2,6-Diaminoheptanedioate + H+ -> CO2 + L-Lysine in the cytosol. Diaminopimelate decarboxylase (EC 4.1.1.20), encoded by WP_068400729.1.
- H2O + O-Phospho-L-homoserine -> Phosphate + L-Threonine in the cytosol. Threonine synthase (EC 4.2.3.1), encoded by WP_068405665.1.

Genes: WP_068406055.1, WP_068400502.1, WP_068400731.1, WP_068405658.1, WP_068403093.1, WP_068400729.1, WP_068404151.1, WP_068401017.1, WP_068406281.1, WP_068395025.1, WP_068400650.1, WP_068397401.1, WP_068399190.1, WP_068404909.1, WP_084359450.1, WP_068404898.1, WP_068407650.1, WP_068405665.1

Subsystem: Threonine and Lysine Metabolism